A KEGG organism pathway
Organism: Sphingomonas cannabina (Prokaryotes > Bacteria > Alphaproteobacteria > Sphingomonas)
The steps and any description are KEGG's general ones. This genome's genes are matched to them by orthology.

## Reaction sequence 1 (genes listed for only part of it)
Step 1: L-Aspartate => 4-Phospho-L-aspartate. ATP + L-Aspartate <=> ADP + 4-Phospho-L-aspartate (R00480, EC 2.7.2.4). Catalysed by aspartate kinase: LZK98_00530.
Step 2: 4-Phospho-L-aspartate => L-Aspartate 4-semialdehyde. L-Aspartate 4-semialdehyde + Orthophosphate + NADP+ <=> 4-Phospho-L-aspartate + NADPH + H+ (R02291, EC 1.2.1.11). Catalysed by aspartate-semialdehyde dehydrogenase: LZK98_13660.
Step 3: L-Aspartate 4-semialdehyde => (2S,4S)-4-Hydroxy-2,3,4,5-tetrahydrodipicolinate. L-Aspartate 4-semialdehyde + Pyruvate <=> (2S,4S)-4-Hydroxy-2,3,4,5-tetrahydrodipicolinate + H2O (R10147, EC 4.3.3.7). Catalysed by 4-hydroxy-tetrahydrodipicolinate synthase: LZK98_05900, dapA (LZK98_12055).
Step 4: (2S,4S)-4-Hydroxy-2,3,4,5-tetrahydrodipicolinate => 2,3,4,5-Tetrahydrodipicolinate. 2,3,4,5-Tetrahydrodipicolinate + NAD+ + H2O <=> (2S,4S)-4-Hydroxy-2,3,4,5-tetrahydrodipicolinate + NADH + H+ (R04198, EC 1.17.1.8). Catalysed by 4-hydroxy-tetrahydrodipicolinate reductase: dapB (LZK98_01100). Alternatively: 2,3,4,5-Tetrahydrodipicolinate + NADP+ + H2O <=> (2S,4S)-4-Hydroxy-2,3,4,5-tetrahydrodipicolinate + NADPH + H+ (R04199, EC 1.17.1.8). Catalysed by 4-hydroxy-tetrahydrodipicolinate reductase: dapB.
Step 5: 2,3,4,5-Tetrahydrodipicolinate => N-Succinyl-2-L-amino-6-oxoheptanedioate. Succinyl-CoA + 2,3,4,5-Tetrahydrodipicolinate + H2O <=> CoA + N-Succinyl-2-L-amino-6-oxoheptanedioate (R04365, EC 2.3.1.117). Catalysed by 2,3,4,5-tetrahydropyridine-2,6-dicarboxylate N-succinyltransferase: dapD (LZK98_03170).
Step 6: N-Succinyl-2-L-amino-6-oxoheptanedioate <=> N-Succinyl-LL-2,6-diaminoheptanedioate. N-Succinyl-LL-2,6-diaminoheptanedioate + 2-Oxoglutarate <=> N-Succinyl-2-L-amino-6-oxoheptanedioate + L-Glutamate (R04475, EC 2.6.1.17). Catalysed by acetylornithine/N-succinyldiaminopimelate aminotransferase: LZK98_04365; N-succinyldiaminopimelate aminotransferase: LZK98_09595.
Step 7: N-Succinyl-LL-2,6-diaminoheptanedioate => LL-2,6-Diaminoheptanedioate. N-Succinyl-LL-2,6-diaminoheptanedioate + H2O <=> Succinate + LL-2,6-Diaminoheptanedioate (R02734, EC 3.5.1.18). Catalysed by succinyl-diaminopimelate desuccinylase: dapE (LZK98_15150).
Step 8: LL-2,6-Diaminoheptanedioate <=> meso-2,6-Diaminoheptanedioate. Reaction R02735. No gene is listed for this step.
Step 9: meso-2,6-Diaminoheptanedioate => L-Lysine. meso-2,6-Diaminoheptanedioate <=> L-Lysine + CO2 (R00451, EC 4.1.1.20). Catalysed by diaminopimelate decarboxylase: lysA (LZK98_00190), LZK98_10580.

## Further reactions
  meso-2,6-Diaminoheptanedioate => UDP-N-acetylmuramoyl-L-alanyl-gamma-D-glutamyl-meso-2,6-diaminopimelate. ATP + UDP-N-acetylmuramoyl-L-alanyl-D-glutamate + meso-2,6-Diaminoheptanedioate <=> ADP + Orthophosphate + UDP-N-acetylmuramoyl-L-alanyl-gamma-D-glutamyl-meso-2,6-diaminopimelate (R02788, EC 6.3.2.13). Catalysed by UDP-N-acetylmuramoyl-L-alanyl-D-glutamate--2,6-diaminopimelate ligase: LZK98_08630.
  UDP-N-acetylmuramoyl-L-alanyl-gamma-D-glutamyl-meso-2,6-diaminopimelate => UDP-N-acetylmuramoyl-L-alanyl-D-glutamyl-6-carboxy-L-lysyl-D-alanyl-D-alanine. ATP + UDP-N-acetylmuramoyl-L-alanyl-gamma-D-glutamyl-meso-2,6-diaminopimelate + D-Alanyl-D-alanine <=> ADP + Orthophosphate + UDP-N-acetylmuramoyl-L-alanyl-D-glutamyl-6-carboxy-L-lysyl-D-alanyl-D-alanine (R04617, EC 6.3.2.10). Catalysed by UDP-N-acetylmuramoyl-tripeptide--D-alanyl-D-alanine ligase: murF (LZK98_08635).
  L-Homoserine <=> L-Aspartate 4-semialdehyde. L-Homoserine + NAD+ <=> L-Aspartate 4-semialdehyde + NADH + H+ (R01773, EC 1.1.1.3). Catalysed by homoserine dehydrogenase: LZK98_00080.
  L-Homoserine <=> L-Aspartate 4-semialdehyde. L-Homoserine + NADP+ <=> L-Aspartate 4-semialdehyde + NADPH + H+ (R01775, EC 1.1.1.3). Catalysed by homoserine dehydrogenase: LZK98_00080.

Name of this pathway: Lysine biosynthesis - Sphingomonas cannabina
KEGG pathway scab00300
Class: Metabolism > Amino acid metabolism
